RrC12373_p1 targets
Raphanus raphanistrum, PlantRegMap

Method: promoter scan with the factor's binding motif, no further support

Genes with the motif in their promoter (254):
RrC2111_p1, RrC4706_p1, RrC59_p1, RrC999_p4, RrC8459_p1, RrC6873_p1, RrC796_p4, RrC167_p8, RrC27434_p1, RrC244_p5, RrC289_p7, RrC5061_p2, RrC3556_p1, RrC7572_p2, RrC1821_p2, RrC2293_p2, RrC1432_p6, RrC12468_p1, RrC23862_p1, RrC6454_p3, RrC30886_p1, RrC2592_p5, RrC797_p5, RrC917_p6, RrC1051_p5,
RrC3225_p2, RrC484_p9, RrC4975_p1, RrC3814_p2, RrC2456_p4, RrC2076_p2, RrC1477_p1, RrC3696_p2, RrC3762_p2, RrC3656_p2, RrC3048_p3, RrC3836_p3, RrC708_p5, RrC13101_p1, RrC9926_p1, RrC12960_p1, RrC7910_p2, RrC7739_p1, RrC504_p6, RrC3356_p3, RrC8801_p2, RrC21605_p1, RrC2028_p1, RrC10659_p2, RrC1508_p4,
RrC18984_p2, RrC5311_p3, RrC1372_p3, RrC2702_p6, RrC1791_p2, RrC906_p5, RrC11145_p2, RrC1597_p2, RrC5900_p2, RrC9272_p1, RrC7902_p1, RrC4948_p1, RrC2248_p1, RrC1758_p1, RrC4665_p4, RrC8422_p1, RrC19375_p1, RrC1645_p5, RrC6956_p3, RrC28036_p1, RrC23354_p1, RrC1213_p6, RrC830_p1, RrC277_p4, RrC10501_p1,
RrC5392_p2, RrC3393_p4, RrC16963_p1, RrC5009_p2, RrC303_p1, RrC4507_p1, RrC1940_p5, RrC52_p7, RrC1824_p2, RrC5957_p3, RrC2041_p2, RrC6694_p4, RrC5332_p3, RrC27003_p1, RrC5555_p1, RrC9024_p1, RrC17309_p1, RrC294_p2, RrC5476_p2, RrC10628_p1, RrC13467_p1, RrC5117_p3, RrC2245_p1, RrC5998_p2, RrC3875_p4,
RrC736_p2, RrC3918_p3, RrC22411_p1, RrC16250_p1, RrC583_p2, RrC1301_p3, RrC1733_p1, RrC1690_p1, RrC9071_p2, RrC569_p3, RrC12077_p1, RrC9135_p2, RrC12452_p2, RrC2205_p3, RrC10213_p2, RrC21986_p1, RrC9028_p1, RrC27_p5, RrC11620_p2, RrC2209_p3, RrC42878_p1, RrC621_p1, RrC2931_p2, RrC497_p9, RrC63_p10,
RrC867_p7, RrC610_p6, RrC6208_p1, RrC1055_p4, RrC9293_p1, RrC6533_p3, RrC6319_p1, RrC7561_p2, RrC9412_p1, RrC514_p3, RrC3382_p2, RrC368_p1, RrC20249_p1, RrC2537_p1, RrC623_p5, RrC1146_p2, RrC2256_p2, RrC4986_p3, RrC6336_p3, RrC1614_p1, RrC4416_p3, RrC7659_p1, RrC45604_p1, RrC14186_p3, RrC5444_p1,
RrC21725_p1, RrC746_p1, RrC7209_p1, RrC8577_p2, RrC796_p5, RrC3590_p4, RrC15860_p2, RrC4834_p2, RrC2139_p1, RrC17216_p2, RrC4758_p1, RrC8588_p1, RrC32606_p1, RrC5698_p2, RrC34107_p1, RrC1340_p2, RrC4911_p2, RrC8131_p3, RrC13926_p2, RrC11714_p3, RrC1447_p2, RrC6956_p4, RrC9866_p1, RrC9769_p1, RrC1096_p5,
RrC3553_p3, RrC165_p4, RrC2110_p1, RrC1473_p6, RrC17905_p1, RrC6979_p1, RrC1553_p1, RrC511_p3, RrC5161_p3, RrC375_p3, RrC164_p8, RrC295_p5, RrC9881_p2, RrC110_p12, RrC4673_p2, RrC29754_p1, RrC39587_p1, RrC4823_p3, RrC17042_p1, RrC12124_p4, RrC14140_p2, RrC1857_p5, RrC28070_p1, RrC25612_p1, RrC4325_p1,
RrC2481_p2, RrC17798_p1, RrC23446_p2, RrC3288_p3, RrC10606_p2, RrC5129_p1, RrC1333_p3, RrC17874_p1, RrC1169_p3, RrC22196_p1, RrC33033_p1, RrC4375_p2, RrC4092_p1, RrC3074_p2, RrC1641_p3, RrC13736_p1, RrC3820_p2, RrC654_p7, RrC10885_p1, RrC2152_p4, RrC193_p4, RrC11513_p1, RrC18822_p1, RrC1968_p2, RrC6494_p3,
RrC2317_p2, RrC1114_p2, RrC703_p2, RrC2267_p1, RrC5541_p3, RrC10966_p1, RrC2205_p4, RrC588_p1, RrC5996_p2, RrC9970_p1, RrC5088_p1, RrC36066_p1, RrC470_p2, RrC765_p3, RrC130_p3, RrC3608_p1, RrC1904_p2, RrC4981_p3, RrC1811_p2, RrC549_p7, RrC3642_p3, RrC15453_p1, RrC302_p4, RrC3861_p4, RrC367_p6,
RrC2305_p2, RrC3197_p1, RrC285_p3, RrC1078_p7
